DTTP biosynthesis in Mycobacterium celatum

Class: Pyrimidine metabolism. Proteins placed by automatic annotation (unreviewed entries).

Member: thymidylate synthase (EC 2.1.1.45). Genes: thyA (AWB95_20495, A0A1X1RJZ7)
  dUMP + (6R)-5,10-methylene-5,6,7,8-tetrahydrofolate = 7,8-dihydrofolate + dTMP [RHEA:12104]
Member: thymidylate synthase (FAD) (EC 2.1.1.148). Genes: thyX (AWB95_20520, A0A1X1RK08)
  dUMP + (6R)-5,10-methylene-5,6,7,8-tetrahydrofolate + NADPH + H(+) = dTMP + (6S)-5,6,7,8-tetrahydrofolate + NADP(+) [RHEA:29043]
